MapMan bin: Protein biosynthesis > mRNA quality control > NGD No-Go Decay > DOM34-HBS1 aberrant mRNA detection complex > GTPase component HBS1/SPL33/SKI7
Species: Eucalyptus grandis
Database: MapMan bin assignment (PLAZA 5.0)
Identifier: 17.3.3.1.2
Parent bin: Protein biosynthesis > mRNA quality control > NGD No-Go Decay > DOM34-HBS1 aberrant mRNA detection complex

Genes assigned to this bin (1):
- LOC104438375 (HBS1-like protein)
